Vancomycin resistance - Corynebacterium urogenitale
KEGG pathway cuo01502
Organism: Corynebacterium urogenitale (Prokaryotes > Bacteria > Actinomycetota > Corynebacterium)
The steps and any description are KEGG's general ones. This genome's genes are matched to them by orthology.
Class: Human Diseases > Drug resistance: antimicrobial

Vancomycin (VCM) is a glycopeptide antibiotic agent that inhibits the synthesis of peptidolgycan in the production of bacterial cell walls. It is active in most Gram-positive bacteria and acts by binding to the D-Ala-D-Ala C-terminus of pentapeptide, thus blocking the addition of subunits to the peptidoglycan backbone. The resistance to VCM was first described among enterococci in the late 1980s in Europe. Subsequently, vancomycin-resistant enteococci (VRE) have been observed in many countries. The genes encoding resistance are carried on plasmids that can tranfer themselves from cell to cell and on tranponsons that can jump from plamids to the chromosome. Up to now, at least six resistance operon types are characterized, namely VanA, VanB, VanC, VanD, VanE and VanG. The VanA and VanB operons are detected on plasmids or in the chromosome, whereas the rest are found in the chromosome. In addition, Streptomyces, which is non-pathogenic, non-glycopeptide-producing actinomycete, also shows high-level resistance to VCM. In Streptomyces, novel genes (vanK and vanJ) are characterized with no counterparts found in the resistance clusters of pathogenic bacteria. The expression of vancomycin resistance pathway is induced by the VanS-VanR two component system, and D-Ala-D-Lac or D-Ala-D-Ser dipsipeptides are formed in place of D-Ala-D-Ala dipeptide. Thus, VCM cannot bind to pentadepsipeptide[D-Lac] or pentadepsipeptide[D-Ser]. The D-Ala-D-Lac variation shows high levels of resistance to VCM, especially in VanA type, wheras the D-Ala-D-Ser variation shows low levels of resistance. The modified pepidoglycan can interact with cross-linking enzymes (PBPs), thus cell wall is successfully formed.

Genes:
- ddl (CUROG_06255): D-alanine--D-alanine ligase [K01921; EC 6.3.2.4]
- alr (CUROG_08555): Alanine racemase [K01775; EC 5.1.1.1]
- murF (CUROG_03835): UDP-N-acetylmuramoyl-tripeptide--D-alanyl-D-alanine ligase [K01929; EC 6.3.2.10]
- mraY (CUROG_03840): Phospho-N-acetylmuramoyl-pentapeptide-transferase [K01000; EC 2.7.8.13]
- murG2 (CUROG_03855): UDP-N-acetylglucosamine--N-acetylmuramyl-(pentapeptide) pyrophosphoryl-undecaprenol N-acetylglucosamine transferase [K02563; EC 2.4.1.227]
